MapMan bin: Protein homeostasis > ubiquitin-proteasome system > ubiquitin-fold protein deconjugation > ubiquitin deconjugation > OTU deubiquitinase activities > deubiquitinase (OTU1)
Species: Glycine max
Database: MapMan bin assignment (PLAZA 5.0)
Identifier: 19.2.3.1.2.1
Parent bin: Protein homeostasis > ubiquitin-proteasome system > ubiquitin-fold protein deconjugation > ubiquitin deconjugation > OTU deubiquitinase activities

Genes assigned to this bin (2):
- LOC100787261 (ubiquitin thioesterase otubain-like)
- LOC100803170 (OVARIAN TUMOR DOMAIN-containing deubiquitinating enzyme 1)
